Organism: Zea mays B73
Source: MaizeGDB_E2P2_B73 E2P2 pathway table (computationally predicted pathway/genome database)

Steps:
1. H2O + β-D-fructose 2,6-bisphosphate => phosphate + β-D-fructofuranose 6-phosphate (EC 3.1.3.46)
   enzyme: fructose-2,6-bisphosphate 2-phosphatase, encoded by Zm00001eb013550
   follows step 2
2. β-D-fructofuranose 6-phosphate + ATP => H+ + β-D-fructose 2,6-bisphosphate + ADP (EC 2.7.1.105)
   enzyme: 6-phosphofructo-2-kinase, encoded by Zm00001eb013550, Zm00001eb282250

Genes (2): Zm00001eb013550, Zm00001eb282250

The pathway described above is: fructose 2,6-bisphosphate biosynthesis

Identifier: PWY66-423
Pathway class: Metabolic Regulator Biosynthesis
Evidence in the reference record: computational

Summary (from the reference record of this pathway):
General Background Fructose-2,6-bisphosphate is a potent allosteric regulator with dual simultaneous functions. It is an activator of phosphofructokinase and an inhibitor of fructose-1,6-bisphosphatase, the key rate-limiting enzymes of glycolysis and gluconeogenesis, respectively [PMID 1657152, 8393580, 7574501]. In plants β-D-fructose 2,6-bisphosphate is a key regulator of primary carbohydrate metabolism in photosynthetic tissues [PMID 10899575]. An increased concentration of intracellular β-D-fructose 2,6-bisphosphate increases glycolytic flux, while at low concentrations of the metabolite, there is a net increase in gluconeogenic flux [PMID 12379646]. The metabolic role of β-D-fructose 2,6-bisphosphate has great potential for therapeutic intervention in type II diabetes [PMID 11165514]. About this Pathway Mammals and plants have bifunctional 6-phosphofructo-2-kinase/fructose-2,6-bisphosphatases (PFK/FBPases) that catalyze both the synthesis and degradation of β-D-fructose 2,6-bisphosphate due to two independent catalytic domains in a single polypeptide chain. The kinase domain is localized within the amino-terminal part of the enzyme, and the bisphosphatase domain is in the carboxy-terminal region [PMID 16839880].TIGAR, a novel p53-inducible protein, only catalyzes the dephosphorylation of β-D-fructose 2,6-bisphosphate. In fungi two different enzymes catalyze the two functions. It has been suggested that the primary role of the enzyme is protection against oxidative stress [PMID 16839880]. It increases flux through gluconeogenesis, which increases the isomerization of β-D-fructofuranose 6-phosphate to D-glucopyranose 6-phosphate. The latter metabolite is diverted into the pentose phosphate pathway resulting in the generation of NADPH required for glutathione-peroxide redox reactions and glutathione-glutaredoxin redox reactions and production of glutathione, an important anti-oxidant.
